Phospholipid metabolism in Kingella denitrificans ATCC 33394

Class: Lipid metabolism. Proteins placed by automatic annotation (unreviewed entries).

Member: acyl phosphate:glycerol-3-phosphate acyltransferase (EC 2.3.1.275). Genes: plsY (HMPREF9098_0135, F0EWA1)
  an acyl phosphate + sn-glycerol 3-phosphate = a 1-acyl-sn-glycero-3-phosphate + phosphate [RHEA:34075]
Member: phosphate acyltransferase (EC 2.3.1.274). Genes: plsX (HMPREF9098_1434, F0F000)
  a fatty acyl-[ACP] + phosphate = an acyl phosphate + holo-[ACP] [RHEA:42292]
